Inorganic Ion Transport and Metabolism in Bacillus circulans NBRC 13626
Subsystem of EMBL GEMs Bacillus circulans NBRC 13626, a genome-scale metabolic model of Bacillus circulans NBRC 13626. It holds 18 reactions and 10 genes.
The model file names no subsystems; reactions are grouped by the subsystem or pathway that their identifiers have in BiGG, VMH, KEGG or MetaCyc, so a group may be only a fragment of its pathway.

1. Cadmium (+2) transport in via permease (no H+) (CD2tpp)
   Cadmium [periplasm] => Cadmium [cytosol]
   Genes: zupT

2. Chloride transport out via proton antiport (2:1) (periplasm) (CLt3_2pp)
   H+ [cytosol] + 2 Chloride [periplasm] => 2 Chloride [cytosol] + H+ [periplasm]

3. Cobalt transport in via permease (no H+) (COBALT2tpp)
   Co2+ [periplasm] => Co2+ [cytosol]
   Genes: zupT

4. Copper transport in via permease (no H+) (CU2tpp)
   Cu2+ [periplasm] => Cu2+ [cytosol]
   Genes: zupT

5. FMNH2-dependent monooxygenase (FDMO), EC 1.14.14.5
   Reduced FMN + Isethionic acid + O2 => FMN + Glycolaldehyde + H+ + H2O + Sulfite  (cytosol)

6. FMNH2-dependent monooxygenase (methanesulfonate) (FDMO2), EC 1.14.14.5
   Reduced FMN + Methanesulfonate + O2 => Formaldehyde + FMN + H+ + H2O + Sulfite  (cytosol)

7. FMNH2-dependent monooxygenase (ethanesulfonate) (FDMO3)
   Ethanesulfonate + Reduced FMN + O2 => Acetaldehyde + FMN + H+ + H2O + Sulfite  (cytosol)

8. Iron (II) transport via ABC system (periplasm) (FE2abcpp)
   ATP [cytosol] + H2O [cytosol] + Fe2+ [periplasm] => ADP [cytosol] + Fe2+ [cytosol] + H+ [cytosol] + Phosphate [cytosol]
   Genes: ychF or FOC77_RS11855

9. Iron (+2) transport in via permease (no H+) (FE2tpp)
   Fe2+ [periplasm] => Fe2+ [cytosol]
   Genes: zupT

10. Magnesium (Mg+2) ABC transporter (ubtake, periplasm) (MG2uabcpp), EC 3.6.3.2
   ATP [cytosol] + H2O [cytosol] + Magnesium [periplasm] => ADP [cytosol] + H+ [cytosol] + Magnesium [cytosol] + Phosphate [cytosol]
   Genes: FOC77_RS19605 or FOC77_RS09790

11. Manganese transport in via permease (no H+) (MN2tpp)
   Mn2+ [periplasm] => Mn2+ [cytosol]
   Genes: zupT

12. Molybdate transport via ABC system (periplasm) (MOBDabcpp), EC 3.6.3.29
   ATP [cytosol] + H2O [cytosol] + Molybdate [periplasm] => ADP [cytosol] + H+ [cytosol] + Molybdate [cytosol] + Phosphate [cytosol]
   Genes: FOC77_RS20475 and cysT and FOC77_RS20460 and cysW

13. Ammonia reversible transport (periplasm) (NH4tpp)
   Ammonium [periplasm] <=> Ammonium [cytosol]
   Genes: none (spontaneous)

14. Sulfate transport via ABC system (periplasm) (SULabcpp), EC 3.6.3.25
   ATP [cytosol] + H2O [cytosol] + Sulfate [periplasm] => ADP [cytosol] + H+ [cytosol] + Phosphate [cytosol] + Sulfate [cytosol]
   Genes: FOC77_RS20475 and cysT and FOC77_RS20460 and cysW

15. Thiosulfate transport via ABC system (periplasm) (TSULabcpp), EC 3.6.3.25
   ATP [cytosol] + H2O [cytosol] + Thiosulfate [periplasm] => ADP [cytosol] + H+ [cytosol] + Phosphate [cytosol] + Thiosulfate [cytosol]
   Genes: FOC77_RS20475 and cysT and FOC77_RS20460 and cysW

16. Zinc transport in via permease (no H+) (ZN2tpp)
   Zinc [periplasm] => Zinc [cytosol]
   Genes: zupT

17. Nitrite transport in via proton symport, reversible (periplasm) (NO2t2rpp)
   H+ [periplasm] + Nitrite [periplasm] <=> H+ [cytosol] + Nitrite [cytosol]
   Genes: FOC77_RS08575

18. Nitrate transport in via nitrite antiport (periplasm) (NO3t7pp)
   Nitrite [cytosol] + Nitrate [periplasm] => Nitrate [cytosol] + Nitrite [periplasm]